isoprene biosynthesis II (engineered) in Fragilariopsis cylindrus
Subsystem of 16bestgem Fragilariopsis cylindrus, a genome-scale metabolic model of Fragilariopsis cylindrus. It holds 7 reactions and 21 genes.

- 2 NADP+ + CoA + (R)-mevalonate ⇌ 2 H+ + 2 NADPH + (S)-3-hydroxy-3-methylglutaryl-CoA in the cytosol. (R)-Mevalonate:NADP+ oxidoreductase (CoA acylating), encoded by FRACYDRAFT_268919.
- acetoacetyl-CoA + H2O + acetyl-CoA ⇌ H+ + CoA + (S)-3-hydroxy-3-methylglutaryl-CoA in the cytosol. hydroxymethylglutaryl-CoA synthase, encoded by (FRACYDRAFT_241701) or (FRACYDRAFT_185767) or (FRACYDRAFT_185617) or (FRACYDRAFT_188901) or (FRACYDRAFT_185767 and FRACYDRAFT_185617).
- 2 acetyl-CoA ⇌ acetoacetyl-CoA + CoA in the cytosol. putative acetyl-CoA acyltransferase, encoded by (FRACYDRAFT_268162) or (FRACYDRAFT_207546) or (FRACYDRAFT_274265) or (FRACYDRAFT_207731) or (FRACYDRAFT_183437) or (FRACYDRAFT_242051) or (FRACYDRAFT_259690) or (FRACYDRAFT_271195).
- (R)-mevalonate + ATP ⇌ H+ + (R)-5-phosphomevalonate + ADP in the cytosol. mevalonate kinase, encoded by (FRACYDRAFT_188664) or (FRACYDRAFT_218526).
- (R)-5-phosphomevalonate + ATP ⇌ (R)-mevalonate diphosphate + ADP in the cytosol. Phosphomevalonate kinase, encoded by FRACYDRAFT_165775.
- (R)-mevalonate diphosphate + ATP → CO2 + ADP + phosphate + 3-methylbut-3-en-1-yl diphosphate in the cytosol. Diphosphomevalonate decarboxylase, encoded by (FRACYDRAFT_183994) or (FRACYDRAFT_149935).
- 3-methylbut-3-en-1-yl diphosphate ⇌ prenyl diphosphate in the cytosol. isopentenyl diphosphate:dimethylallyl diphosphate isomerase, encoded by (FRACYDRAFT_239201 and FRACYDRAFT_226527) or (FRACYDRAFT_239201 and FRACYDRAFT_226527 and FRACYDRAFT_209449).